Clusters of the STRING functional association network
Organism: Candidatus Nitrosopelagicus brevis
Each line gives the genes, then the name.

T478_RS04655, rlmN, T478_RS04665, T478_RS04670, T478_RS04675 -> Mixed, incl. rRNA base methylation, and Amicyanin/Pseudoazurin
T478_RS00410, T478_RS00415, bcp, T478_RS02400, T478_RS02855, T478_RS02860, T478_RS02865, T478_RS06105, trxA-2, T478_RS06115, T478_RS07075, T478_RS07080, T478_RS07085, T478_RS07090, T478_RS07095, T478_RS07235, T478_RS07240, T478_RS07250, T478_RS07255 -> Mixed, incl. Cyclophilin type peptidyl-prolyl cis-trans isomerase/CLD, and AhpC/TSA family
T478_RS00410, T478_RS00415, bcp, T478_RS02400, T478_RS07235, T478_RS07240, T478_RS07250, T478_RS07255 -> Mixed, incl. Aquaporin-like, and Cyclophilin type peptidyl-prolyl cis-trans isomerase/CLD
T478_RS07075, T478_RS07080, T478_RS07085, T478_RS07090, T478_RS07095 -> Cyclophilin type peptidyl-prolyl cis-trans isomerase/CLD, and Transmembrane
T478_RS07015, egsA, T478_RS07295, T478_1499, T478_RS07305 -> Lipid metabolism, and Beta-Casp domain
T478_RS00680, T478_RS00685, T478_RS00690, T478_RS00695, T478_RS00700, T478_RS01095, rtcB, T478_RS01620, T478_0333, dps, T478_RS03750, T478_RS03755, T478_RS03760, T478_RS04060, T478_RS04065, T478_RS04450, T478_RS04460, T478_RS06020 -> Mostly uncharacterized, incl. UspA, and PDCD5-like
T478_RS01095, dps, T478_RS04060, T478_RS04065, T478_RS04450, T478_RS04460 -> Mixed, incl. UspA, and Hemerythrin-like
T478_RS00680, T478_RS00685, T478_RS00690, T478_RS00695, T478_RS00700 -> Mixed, incl. Sulfotransferase domain, and HpcH/HpaI aldolase/citrate lyase family
rps6e, T478_RS00425, T478_RS01785, yciH, eif2g -> Translation initiation factor activity
T478_RS07680, T478_RS01080, T478_RS01090, T478_RS01445, T478_RS01450, T478_RS01455, T478_0299, T478_RS01460, T478_RS01465, T478_RS01470, T478_RS07765, T478_RS07100, T478_RS07105, T478_RS07110, T478_RS07115, T478_RS07120 -> Mixed, incl. Nitrogen metabolism, and Carbohydrate kinase PfkB
T478_RS07680, T478_RS01080, T478_RS01090, T478_RS01445, T478_RS01450, T478_RS01455, T478_0299, T478_RS01460, T478_RS01465, T478_RS01470 -> Mixed, incl. Nitrogen metabolism, and Antibiotic biosynthetic process
T478_RS01455, T478_0299, T478_RS01460, T478_RS01465, T478_RS01470 -> Nitrogen metabolism, and Transmembrane
T478_RS07765, T478_RS07100, T478_RS07105, T478_RS07110, T478_RS07115, T478_RS07120 -> Mixed, incl. Carbohydrate kinase PfkB, and Transmembrane
T478_RS06175, T478_RS06180, T478_RS06185, T478_RS06190, T478_RS06195, T478_RS06205 -> Mixed, incl. Endonuclease III, and Beta-Casp domain
T478_RS00020, T478_RS07850, T478_RS00025, phhB, T478_RS03850, T478_RS03855, T478_RS04195, T478_RS04200, T478_RS04205, T478_RS04445, T478_RS05600, T478_RS05605 -> Mixed, incl. HIT domain, and Polyol biosynthetic process
phhB, T478_RS03850, T478_RS03855, T478_RS04195, T478_RS04200, T478_RS04205, T478_RS04445 -> Mixed, incl. HIT domain, and Polyol biosynthetic process
T478_RS00020, T478_RS07850, T478_RS00025, T478_RS05600, T478_RS05605 -> Mixed, incl. Short-chain dehydrogenase/reductase, conserved site, and Methylation
T478_RS02050, T478_RS02055, T478_RS02060, T478_RS07690, T478_RS07695, T478_RS03675, T478_RS03680, T478_RS03685, T478_RS04750, T478_RS04755, T478_RS04760, T478_RS04765, T478_RS04770, egtD, egtB, T478_RS05250, T478_RS05255 -> Mixed, incl. Von Willebrand factor (vWF) type A domain, and S-adenosyl-L-methionine-dependent methyltransferase superfamily
T478_RS02050, T478_RS02055, T478_RS02060, T478_RS07690, T478_RS07695, T478_RS03675, T478_RS03680, T478_RS03685 -> Mixed, incl. Nucleotide cyclase, and Potassium ion transport
T478_RS04750, T478_RS04755, T478_RS04760, T478_RS04765, T478_RS04770 -> Von Willebrand factor (vWF) type A domain, and ATP hydrolysis activity
T478_RS03420, T478_RS03425, T478_RS03430, T478_RS03435, T478_RS03445 -> Uncharacterized
rps8e, T478_RS05315, flpA, rrmJ, eif6, rpl7ae -> Mixed, incl. Box C/D RNP complex, and Ribosome assembly
T478_RS07595, T478_RS00330, T478_RS00340, T478_RS00345, T478_RS00350, T478_RS00380, T478_RS00385, T478_RS00390, T478_RS01050, T478_RS01055, T478_RS03230, T478_RS03235, T478_RS03240, T478_RS03245 -> Mixed, incl. Cryptochrome/DNA photolyase, FAD-binding domain-like superfamily, and UspA
T478_RS07595, T478_RS00330, T478_RS00340, T478_RS00345, T478_RS00350 -> Mixed, incl. Cryptochrome/DNA photolyase, FAD-binding domain-like superfamily
T478_RS01050, T478_RS01055, T478_RS03230, T478_RS03235, T478_RS03240, T478_RS03245 -> Mixed, incl. Methionine synthase domain, and Polyketide cyclase / dehydrase and lipid transport
T478_RS02360, T478_RS02370, T478_RS03250, T478_RS03255, T478_RS03260, T478_RS03265, T478_RS03270, T478_RS03275, T478_RS03280, T478_RS03285, bsdB, T478_RS03310 -> Mixed, incl. Ubiquinone metabolic process, and Flavoprotein
T478_RS03255, T478_RS03260, T478_RS03265, T478_RS03270, T478_RS03275, T478_RS03280, T478_RS03285 -> Mixed, incl. NAD(P)-binding domain, and Protein of unknown function DUF6659
T478_RS02100, T478_RS02110, T478_RS07700, T478_RS02115, T478_RS02120, T478_RS06620, amt, T478_RS06630, T478_RS06635, T478_RS06640, T478_1356, T478_RS06735, amt-2, T478_RS06750, T478_RS07400 -> Mixed, incl. Ammonium transporter, and Regulation of nitrogen utilization
T478_RS06640, T478_1356, T478_RS06735, amt-2, T478_RS06750, T478_RS07400 -> Mixed, incl. Ammonium transporter, and Regulation of nitrogen utilization
T478_RS02100, T478_RS02110, T478_RS07700, T478_RS02115, T478_RS02120 -> Mixed, incl. Helicase, and TPR repeat
T478_0800, T478_RS03945, T478_RS03950, T478_RS03955, T478_RS03960, T478_RS06820, T478_RS07405, T478_RS06830, T478_RS06835, T478_RS06840, T478_RS06845, T478_RS06850, T478_RS06855, T478_RS06860, T478_RS07590, T478_RS06870, T478_RS06875 -> Mostly uncharacterized, incl. Deoxyhypusine synthase, and PD-(D/E)XK endonuclease-like domain superfamily
T478_RS06820, T478_RS07405, T478_RS06830, T478_RS06835, T478_RS06840, T478_RS06845, T478_RS06850, T478_RS06855, T478_RS06860, T478_RS07590 -> Mixed, incl. PD-(D/E)XK endonuclease-like domain superfamily, and Phosphoribosyl transferase domain
T478_RS06820, T478_RS07405, T478_RS06830, T478_RS06835, T478_RS06840 -> Mixed, incl. Phosphoribosyl transferase domain, and Helicase
T478_0800, T478_RS03945, T478_RS03950, T478_RS03955, T478_RS03960 -> Mixed, incl. Deoxyhypusine synthase
T478_RS00595, T478_RS00600, T478_RS03290, T478_RS03295, T478_RS04215, T478_RS07875, T478_RS04220, T478_RS04225 -> Mixed, incl. Zinc finger C2H2 superfamily, and Carbon-oxygen lyase activity, acting on phosphates
T478_RS02980, T478_RS02985, T478_RS02990, T478_RS02995, T478_RS06915 -> Mixed, incl. Glucose/Sorbosone dehydrogenase, and Polyketide cyclase / dehydrase and lipid transport
T478_RS01820, T478_RS01825, T478_RS01830, T478_RS01835, T478_RS01840, T478_RS03820, T478_RS03825, T478_RS03830, T478_RS03835, T478_RS03840 -> Mixed, incl. HSP20-like chaperone, and Amino sugar metabolic process
T478_RS01820, T478_RS01825, T478_RS01830, T478_RS01835, T478_RS01840 -> Mixed, incl. HSP20-like chaperone, and Winged helix-like DNA-binding domain superfamily
T478_RS03820, T478_RS03825, T478_RS03830, T478_RS03835, T478_RS03840 -> Mixed, incl. Amino sugar metabolic process, and Thioredoxin-like fold
T478_RS02570, T478_RS02575, T478_RS02580, T478_RS02585, T478_RS02590 -> Uncharacterized
